Complex: Predicted complex CSH1-GH1
Organism: Homo sapiens
Complex Portal accession: CPX-11959

Components:
- GH1 (Somatotropin, UniProt P01241)
- CSH1 (Chorionic somatomammotropin hormone 1, UniProt P0DML2)

hu.MAP: huMAP3_04503.1
Evidence: machine learning method evidence used in automatic assertion (ECO:0008004)